Protein modification > phosphorylation > CMGC protein kinase superfamily > CDK protein kinase families > protein kinase (CDKD/CDK7)
Eucalyptus grandis, MapMan bin assignment (PLAZA 5.0)

Identifier: 18.4.3.1.4
Parent bin: Protein modification > phosphorylation > CMGC protein kinase superfamily > CDK protein kinase families

Genes assigned to this bin (1):
- LOC104425813 (cyclin-dependent kinase D-3)
